A KEGG organism pathway
Organism: Rhizobium rosettiformans (Prokaryotes > Bacteria > Alphaproteobacteria > Rhizobium)
The steps and any description are KEGG's general ones. This genome's genes are matched to them by orthology.

Reaction sequence 1:
(1) Phosphoenolpyruvate + D-Erythrose 4-phosphate => 2-Dehydro-3-deoxy-D-arabino-heptonate 7-phosphate. Phosphoenolpyruvate + D-Erythrose 4-phosphate + H2O <=> 2-Dehydro-3-deoxy-D-arabino-heptonate 7-phosphate + Orthophosphate (R01826, EC 2.5.1.54). Catalysed by 3-deoxy-7-phosphoheptulonate synthase: D4A92_18580.
(2) 2-Dehydro-3-deoxy-D-arabino-heptonate 7-phosphate => 3-Dehydroquinate. 2-Dehydro-3-deoxy-D-arabino-heptonate 7-phosphate <=> 3-Dehydroquinate + Orthophosphate (R03083, EC 4.2.3.4). Catalysed by 3-dehydroquinate synthase: D4A92_04445.
(3) 3-Dehydroquinate <=> 3-Dehydroshikimate. 3-Dehydroquinate <=> 3-Dehydroshikimate + H2O (R03084, EC 4.2.1.10). Catalysed by 3-dehydroquinate dehydratase II: aroQ (D4A92_15510).
(4) 3-Dehydroshikimate <=> Shikimate. Shikimate + NADP+ <=> 3-Dehydroshikimate + NADPH + H+ (R02413, EC 1.1.1.25). Catalysed by shikimate dehydrogenase: D4A92_06010.
(5) Shikimate => Shikimate 3-phosphate. ATP + Shikimate <=> ADP + Shikimate 3-phosphate (R02412, EC 2.7.1.71). Catalysed by shikimate kinase: D4A92_04450.
(6) Shikimate 3-phosphate <=> 5-O-(1-Carboxyvinyl)-3-phosphoshikimate. Phosphoenolpyruvate + Shikimate 3-phosphate <=> Orthophosphate + 5-O-(1-Carboxyvinyl)-3-phosphoshikimate (R03460, EC 2.5.1.19). Catalysed by 3-phosphoshikimate 1-carboxyvinyltransferase: D4A92_11740.
(7) 5-O-(1-Carboxyvinyl)-3-phosphoshikimate => Chorismate. 5-O-(1-Carboxyvinyl)-3-phosphoshikimate <=> Chorismate + Orthophosphate (R01714, EC 4.2.3.5). Catalysed by chorismate synthase: D4A92_12205.

Reaction sequence 2:
(1) Chorismate => Anthranilate. Chorismate + Ammonia <=> Anthranilate + Pyruvate + H2O (R00985, EC 4.1.3.27). Catalysed by anthranilate synthase: D4A92_20750. Alternatively: Chorismate + L-Glutamine <=> Anthranilate + Pyruvate + L-Glutamate (R00986, EC 4.1.3.27). Catalysed by anthranilate synthase: D4A92_20750.
(2) Anthranilate <=> N-(5-Phospho-D-ribosyl)anthranilate. N-(5-Phospho-D-ribosyl)anthranilate + Diphosphate <=> Anthranilate + 5-Phospho-alpha-D-ribose 1-diphosphate (R01073, EC 2.4.2.18). Catalysed by anthranilate phosphoribosyltransferase: trpD (D4A92_17100).
(3) N-(5-Phospho-D-ribosyl)anthranilate <=> 1-(2-Carboxyphenylamino)-1-deoxy-D-ribulose 5-phosphate (R03509, EC 5.3.1.24). Catalysed by phosphoribosylanthranilate isomerase: D4A92_06080.
(4) 1-(2-Carboxyphenylamino)-1-deoxy-D-ribulose 5-phosphate <=> Indoleglycerol phosphate. 1-(2-Carboxyphenylamino)-1-deoxy-D-ribulose 5-phosphate <=> Indoleglycerol phosphate + CO2 + H2O (R03508, EC 4.1.1.48). Catalysed by indole-3-glycerol phosphate synthase: trpC (D4A92_17095).
(5) Indoleglycerol phosphate <=> L-Tryptophan. L-Serine + Indoleglycerol phosphate <=> L-Tryptophan + D-Glyceraldehyde 3-phosphate + H2O (R02722, EC 4.2.1.20). Catalysed by tryptophan synthase alpha chain: D4A92_06090; tryptophan synthase beta chain: trpB (D4A92_06085).

Reaction sequence 3:
(1) Chorismate <=> Prephenate (R01715, EC 5.4.99.5). Catalysed by chorismate mutase: D4A92_05695.
(2) Prephenate => Phenylpyruvate. Prephenate <=> Phenylpyruvate + H2O + CO2 (R01373, EC 4.2.1.51). Catalysed by prephenate dehydratase: D4A92_07210.
(3) Phenylpyruvate <=> L-Phenylalanine. L-Phenylalanine + 2-Oxoglutarate <=> Phenylpyruvate + L-Glutamate (R00694, EC 2.6.1.1, 2.6.1.57, 2.6.1.9). Catalysed by aspartate aminotransferase: D4A92_20180; histidinol-phosphate aminotransferase: D4A92_04370, D4A92_05075, D4A92_14010; aromatic-amino-acid transaminase: D4A92_09700.

Reaction sequence 4:
(1) Chorismate <=> Prephenate. Reaction R01715 (D4A92_05695), as in step 1 of reaction sequence 3.
(2) Prephenate => L-Arogenate. Oxaloacetate + L-Arogenate <=> L-Aspartate + Prephenate (R01731, EC 2.6.1.57). Catalysed by aromatic-amino-acid transaminase: D4A92_09700.
(3) L-Arogenate => L-Tyrosine. L-Arogenate + NAD+ <=> L-Tyrosine + CO2 + NADH + H+ (R00732, EC 1.3.1.43). Catalysed by cyclohexadieny/prephenate dehydrogenase: D4A92_04365.

Reaction sequence 5:
(1) Chorismate <=> Prephenate. Reaction R01715 (D4A92_05695), as in step 1 of reaction sequence 3.
(2) Prephenate <=> 3-(4-Hydroxyphenyl)pyruvate. Prephenate + NAD+ <=> 3-(4-Hydroxyphenyl)pyruvate + CO2 + NADH + H+ (R01728, EC 1.3.1.12). Catalysed by cyclohexadieny/prephenate dehydrogenase: D4A92_04365.
(3) 3-(4-Hydroxyphenyl)pyruvate <=> L-Tyrosine. L-Tyrosine + 2-Oxoglutarate <=> 3-(4-Hydroxyphenyl)pyruvate + L-Glutamate (R00734, EC 2.6.1.1, 2.6.1.57, 2.6.1.9). Catalysed by aspartate aminotransferase: D4A92_20180; histidinol-phosphate aminotransferase: D4A92_04370, D4A92_05075, D4A92_14010; aromatic-amino-acid transaminase: D4A92_09700.

Further reactions:
  L-Arogenate => L-Phenylalanine. L-Arogenate <=> L-Phenylalanine + H2O + CO2 (R00691, EC 4.2.1.51). Catalysed by prephenate dehydratase: D4A92_07210.
  3-Dehydroshikimate => 3,4-Dihydroxybenzoate. 3-Dehydroshikimate <=> 3,4-Dihydroxybenzoate + H2O (R01627, EC 4.2.1.118). Catalysed by 3-dehydroshikimate dehydratase: D4A92_07710, D4A92_21715.
  Shikimate <=> 3-Dehydroshikimate. Shikimate + NAD+ <=> 3-Dehydroshikimate + NADH + H+ (R06847, EC 1.1.1.24). Catalysed by quinate/shikimate dehydrogenase (NAD+): D4A92_07705.
  Indoleglycerol phosphate <=> Indole. Indoleglycerol phosphate <=> Indole + D-Glyceraldehyde 3-phosphate (R02340, EC 4.2.1.20). Catalysed by tryptophan synthase alpha chain: D4A92_06090; tryptophan synthase beta chain: trpB.
  Indole => L-Tryptophan. L-Serine + Indole <=> L-Tryptophan + H2O (R00674, EC 4.2.1.20). Catalysed by tryptophan synthase alpha chain: D4A92_06090; tryptophan synthase beta chain: trpB.
  Quinate <=> 3-Dehydroquinate. Quinate + NAD+ <=> 3-Dehydroquinate + NADH + H+ (R01872, EC 1.1.1.24). Catalysed by quinate/shikimate dehydrogenase (NAD+): D4A92_07705.

Compounds on the reference map, across all species:
Phosphoenolpyruvate; L-Tryptophan; L-Phenylalanine; L-Tyrosine; Anthranilate; 5-Phospho-alpha-D-ribose 1-diphosphate; Phenylpyruvate; 3,4-Dihydroxybenzoate; Chorismate; Prephenate; D-Erythrose 4-phosphate; Quinate; D-Fructose 1,6-bisphosphate; L-Aspartate 4-semialdehyde; Indole; Shikimate; 3-Hydroxybenzoate; L-Arogenate; 3-Dehydroquinate; D-Fructose 1-phosphate; 3-(4-Hydroxyphenyl)pyruvate; 5-O-(1-Carboxyvinyl)-3-phosphoshikimate; 1-(2-Carboxyphenylamino)-1-deoxy-D-ribulose 5-phosphate; 3-Dehydroshikimate; Shikimate 3-phosphate; Indoleglycerol phosphate; N-(5-Phospho-D-ribosyl)anthranilate; 2-Dehydro-3-deoxy-D-arabino-heptonate 7-phosphate; 6-Deoxy-5-ketofructose 1-phosphate; 2-Amino-3,7-dideoxy-D-threo-hept-6-ulosonic acid; L-Homophenylalanine; 2-Oxo-4-phenylbutyric acid; 2-Benzylmalic acid; 3-Benzylmalic acid; (4R,5R)-4,5-Dihydroxycyclohexa-1(6),2-diene-1-carboxylate

The pathway described above: Phenylalanine, tyrosine and tryptophan biosynthesis - Rhizobium rosettiformans
KEGG pathway rros00400
Class: Metabolism > Amino acid metabolism

Modules complete in this genome:
  Shikimate pathway, phosphoenolpyruvate + erythrose-4P => chorismate (M00022)
  Tryptophan biosynthesis, chorismate => tryptophan (M00023)
  Phenylalanine biosynthesis, chorismate => phenylpyruvate => phenylalanine (M00024)
  Tyrosine biosynthesis, chorismate => arogenate => tyrosine (M00040)

Related pathways:
  Glycolysis / Gluconeogenesis; Pentose phosphate pathway; Ubiquinone and other terpenoid-quinone biosynthesis; Tyrosine metabolism; Phenylalanine metabolism; Benzoate degradation; Tryptophan metabolism; Carbon fixation by Calvin cycle; Folate biosynthesis
